EIF5A hypusination in Methanolobus halotolerans

Class: Protein modification. Proteins placed by automatic annotation (unreviewed entries).

Member: deoxyhypusine synthase (EC 2.5.1.46). Genes: dys (CUN85_00630, A0A4E0R2G3)
  [eIF5A protein]-L-lysine + spermidine = [eIF5A protein]-deoxyhypusine + propane-1,3-diamine [RHEA:33299]
